# Fluorobenzoate degradation - Janthinobacterium svalbardensis
KEGG pathway jsv00364
Organism: Janthinobacterium svalbardensis (Prokaryotes > Bacteria > Betaproteobacteria > Janthinobacterium)
Genes are placed on KEGG's reference pathway by orthology. The organism may not use every step.
Class: Metabolism > Xenobiotics biodegradation and metabolism

[Reactions]
  5-Fluoromuconolactone => 2-Maleylacetate. 5-Fluoromuconolactone + H2O <=> 2-Maleylacetate + Hydrofluoric acid (R08120, EC 3.1.1.45). Catalysed by carboxymethylenebutenolidase: CNX70_05215.
  3-Fluoro-cis,cis-muconate <=> 4-Fluoromuconolactone (R08116, EC 5.5.1.1). Catalysed by muconate cycloisomerase: CNX70_06245.
  4-Fluoromuconolactone => 2-Maleylacetate. 4-Fluoromuconolactone + H2O <=> 2-Maleylacetate + Hydrofluoric acid (R08121, EC 3.1.1.45). Catalysed by carboxymethylenebutenolidase: CNX70_05215.
